Carbon fixation pathways in prokaryotes - Humisphaera borealis
KEGG pathway hbs00720
Organism: Humisphaera borealis (Prokaryotes > Bacteria > Planctomycetota > Humisphaera)
Projected from a reference pathway through KEGG orthologs, so not all of it need apply to this organism.
Class: Metabolism > Energy metabolism

[Phosphate acetyltransferase-acetate kinase pathway, acetyl-CoA => acetate (module M00579, complete in this genome)]
(1) Acetyl-CoA <=> Acetyl phosphate. Acetyl-CoA + Orthophosphate <=> CoA + Acetyl phosphate (R00230, EC 2.3.1.8). Catalysed by putative phosphotransacetylase: IPV69_01230.
(2) Acetyl phosphate <=> Acetate. ATP + Acetate <=> ADP + Acetyl phosphate (R00315, EC 2.7.2.1). Catalysed by acetate kinase: IPV69_01215.

[Reductive citrate cycle (Arnon-Buchanan cycle) (module M00173, partly present)]
(1) Acetyl-CoA => Pyruvate. Reaction R01196 or R10866. No gene is listed for this step.
(2) Pyruvate => Phosphoenolpyruvate. ATP + Pyruvate + Orthophosphate <=> AMP + Phosphoenolpyruvate + Diphosphate (R00206, EC 2.7.9.1). Catalysed by pyruvate, orthophosphate dikinase: IPV69_17115.
(3) Phosphoenolpyruvate => Oxaloacetate. Reaction R00345. No gene is listed for this step.
Alternative to steps 2-3: Pyruvate => Oxaloacetate. ATP + Pyruvate + HCO3- <=> ADP + Orthophosphate + Oxaloacetate (R00344, EC 6.4.1.1). Catalysed by pyruvate carboxylase: IPV69_14935.
(4) Oxaloacetate => (S)-Malate. (S)-Malate + NAD+ <=> Oxaloacetate + NADH + H+ (R00342, EC 1.1.1.37). Catalysed by malate dehydrogenase: mdh (IPV69_18990).
(5) (S)-Malate <=> Fumarate. (S)-Malate <=> Fumarate + H2O (R01082, EC 4.2.1.2). Catalysed by fumarate hydratase, class II: IPV69_23225.
(6) Fumarate <=> Succinate. Quinone + Succinate <=> Hydroquinone + Fumarate (R02164, EC 1.3.5.1). Catalysed by succinate dehydrogenase flavoprotein subunit: sdhA (IPV69_09685); succinate dehydrogenase iron-sulfur subunit: sdhB (IPV69_24210); succinate dehydrogenase cytochrome b subunit: IPV69_09670.
(7) Succinate => Succinyl-CoA. ATP + Succinate + CoA <=> ADP + Orthophosphate + Succinyl-CoA (R00405, EC 6.2.1.5). Catalysed by succinyl-CoA synthetase alpha subunit: sucD (IPV69_03675); succinyl-CoA synthetase beta subunit: sucC (IPV69_14690).
(8) Succinyl-CoA => 2-Oxoglutarate. Reaction R01197. No gene is listed for this step.
(9) 2-Oxoglutarate => Isocitrate. Isocitrate + NADP+ <=> 2-Oxoglutarate + CO2 + NADPH + H+ (R00267, EC 1.1.1.42). Catalysed by isocitrate dehydrogenase: icd (IPV69_21210).
(10) Isocitrate => cis-Aconitate. Isocitrate <=> cis-Aconitate + H2O (R01900, EC 4.2.1.3). Catalysed by aconitate hydratase: acnA (IPV69_00950).
(11) cis-Aconitate => Citrate. Citrate <=> cis-Aconitate + H2O (R01325, EC 4.2.1.3). Catalysed by aconitate hydratase: acnA.
(12) Citrate => (3S)-Citryl-CoA. Reaction R01322. No gene is listed for this step.
(13) (3S)-Citryl-CoA => Oxaloacetate + Acetyl-CoA. Reaction R00354. No gene is listed for this step.

[Further reactions]
Acetyl-CoA => Malonyl-CoA. ATP + Acetyl-CoA + HCO3- <=> ADP + Orthophosphate + Malonyl-CoA (R00742, EC 6.4.1.2). Catalysed by acetyl-CoA carboxylase, biotin carboxylase subunit: accC (IPV69_24320); acetyl-CoA carboxylase carboxyl transferase subunit alpha: IPV69_08800; acetyl-CoA carboxylase carboxyl transferase subunit beta: IPV69_04360; acetyl-CoA carboxylase biotin carboxyl carrier protein: accB (IPV69_24325).
10-Formyltetrahydrofolate => 5,10-Methenyltetrahydrofolate. 5,10-Methenyltetrahydrofolate + H2O <=> 10-Formyltetrahydrofolate + H+ (R01655, EC 3.5.4.9). Catalysed by methylenetetrahydrofolate dehydrogenase (NADP+) / methenyltetrahydrofolate cyclohydrolase: IPV69_21790; methenyltetrahydrofolate cyclohydrolase: IPV69_03990.
5,10-Methenyltetrahydrofolate => 5,10-Methylenetetrahydrofolate. 5,10-Methylenetetrahydrofolate + NADP+ <=> 5,10-Methenyltetrahydrofolate + NADPH (R01220, EC 1.5.1.5). Catalysed by methylenetetrahydrofolate dehydrogenase (NADP+) / methenyltetrahydrofolate cyclohydrolase: IPV69_21790.
5,10-Methylenetetrahydrofolate => 5-Methyltetrahydrofolate. 5-Methyltetrahydrofolate + NAD+ <=> 5,10-Methylenetetrahydrofolate + NADH + H+ (R07168, EC 1.5.1.54). Catalysed by methylenetetrahydrofolate reductase (NADH): metF (IPV69_08780).
Acetate => Acetyl-CoA. ATP + Acetate + CoA <=> AMP + Diphosphate + Acetyl-CoA (R00235, EC 6.2.1.1). Catalysed by acetyl-CoA synthetase: acs (IPV69_22135).

[Modules complete in this genome]
Phosphate acetyltransferase-acetate kinase pathway, acetyl-CoA => acetate (M00579)
